Organism: Fischerella major NIES-592. Proteins placed by automatic annotation (unreviewed entries).

Sub-pathway: L-tryptophan from chorismate
Step 1 of 5: anthranilate synthase (EC 4.1.3.27). Genes: trpE (NIES592_03755, A0A1U7H654)
  chorismate + L-glutamine = anthranilate + pyruvate + L-glutamate + H(+) [RHEA:21732]
Step 2 of 5: anthranilate phosphoribosyltransferase (EC 2.4.2.18). Genes: trpD (NIES592_11155, A0A1U7GZF6)
  N-(5-phospho-beta-D-ribosyl)anthranilate + diphosphate = 5-phospho-alpha-D-ribose 1-diphosphate + anthranilate [RHEA:11768]
Step 3 of 5: phosphoribosylanthranilate isomerase (EC 5.3.1.24). Genes: trpF (NIES592_06040, A0A1U7H3H3)
  N-(5-phospho-beta-D-ribosyl)anthranilate = 1-(2-carboxyphenylamino)-1-deoxy-D-ribulose 5-phosphate [RHEA:21540]
Step 4 of 5: indole-3-glycerol-phosphate synthase (EC 4.1.1.48). Genes: trpC (NIES592_21615, A0A1U7GTZ9)
  1-(2-carboxyphenylamino)-1-deoxy-D-ribulose 5-phosphate + H(+) = (1S,2R)-1-C-(indol-3-yl)glycerol 3-phosphate + CO2 + H2O [RHEA:23476]
Step 5 of 5: tryptophan synthase (EC 4.2.1.20). Genes: trpA (NIES592_13610, A0A1U7GYW6), trpB (NIES592_03420, A0A1U7H640)
  (1S,2R)-1-C-(indol-3-yl)glycerol 3-phosphate + L-serine = D-glyceraldehyde 3-phosphate + L-tryptophan + H2O [RHEA:10532]

Pathway: L-tryptophan biosynthesis (amino-acid biosynthesis) in Fischerella major NIES-592.
